MapMan bin: Solute transport > primary active transport > P-type ATPase superfamily > P5 family > P5-type cation-transporting ATPase (MIA)
Species: Aquilegia oxysepala
Database: MapMan bin assignment (PLAZA 5.0)
Identifier: 24.1.2.5.1
Parent bin: Solute transport > primary active transport > P-type ATPase superfamily > P5 family

Genes assigned to this bin (2):
- Aqoxy5G02750
- Aqoxy4G02048
